Receptor: itgb6
Organism: Danio rerio

Ligands in cell-cell communication lists:
fbn1: listed by ConnectomeDB2025; inferred from the human pair; PMID 17158881
fn1b: listed by ConnectomeDB2025; inferred from the human pair; PMID 1532572
spp1: listed by ConnectomeDB2025; inferred from the human pair; PMID 16005200
tgfb1a: listed by ConnectomeDB2025; inferred from the human pair; PMID 10025398, 25383667, 28117447
tgfb3: listed by ConnectomeDB2025; inferred from the human pair; PMID 11821050, 25383667
tnca: listed by ConnectomeDB2025; inferred from the human pair; PMID 23958855
vtna: listed by ConnectomeDB2025; inferred from the human pair; PMID 33526813